Organism: Rhodococcus koreensis. Proteins placed by automatic annotation (unreviewed entries).

Member: phosphoenolpyruvate guanylyltransferase (EC 2.7.7.105). Genes: fbiD (SAMN04490239_2360, A0A1H4NPM1)
  phosphoenolpyruvate + GTP + H(+) = enolpyruvoyl-2-diphospho-5'-guanosine + diphosphate [RHEA:30519]

Pathway: coenzyme F420 biosynthesis (cofactor biosynthesis) in Rhodococcus koreensis.
